# ATP-dependent chromatin remodeling - Apium graveolens (celery)
KEGG pathway agrv03082
Organism: Apium graveolens (celery) (Eukaryotes > Plants > Eudicots > Parsley family)
The steps and any description are KEGG's general ones. This genome's genes are matched to them by orthology.
Only part of this genome's gene assignments is listed here.
Class: Genetic Information Processing > Chromosome

## Genes
* 141695109: DNA polymerase II subunit B4-like [K02326; EC 2.7.7.7]
* 141703689: RuvB-like protein 1 [K04499; EC 5.6.2.4]
* 141707563: ubiquitin carboxyl-terminal hydrolase L5 [K05610; EC 3.4.19.12]
* 141711822: histone deacetylase 19-like isoform X1 [K06067; EC 3.5.1.98]
* 141668745: WD-40 repeat-containing protein MSI2-like [K10752]
* 141701945: WD-40 repeat-containing protein MSI4-like isoform X1 [K10752]
* 141712004: histone-binding protein MSI1-like [K10752]
* 141724659: WD-40 repeat-containing protein MSI4-like isoform X1 [K10752]
* 141708029: DNA methyltransferase 1-associated protein 1 [K11324]
* 141684185: SWI/SNF-related matrix-associated actin-dependent regulator of chromatin subfamily B member 1 [K11648]
* 141677100: ISWI chromatin-remodeling complex ATPase CHR11-like [K11654; EC 5.6.2.-]
* 141684809: ISWI chromatin-remodeling complex ATPase CHR11-like isoform X1 [K11654; EC 5.6.2.-]
* 141668194: helicase SRCAP/SWR1 [K11661; EC 5.6.2.-]
* 141708915: actin-related protein 6 [K11662]
* 141663774: zinc finger HIT domain-containing protein 1 [K11663]
* 141711568: chromatin-remodeling ATPase INO80 [K11665; EC 5.6.2.-]
* 141666881: nuclear factor related to kappa-B-binding protein [K11671]
* 141677682: actin-related protein 8 [K11673]
